Pathway: ABC transporters - Penicillium digitatum
KEGG pathway pdp02010
Organism: Penicillium digitatum (Eukaryotes > Fungi > Ascomycetes > Eurotiomycetes)
The steps and any description are KEGG's general ones. This genome's genes are matched to them by orthology.
Class: Environmental Information Processing > Membrane transport

The ATP-binding cassette (ABC) transporters form one of the largest known protein families, and are widespread in bacteria, archaea, and eukaryotes. They couple ATP hydrolysis to active transport of a wide variety of substrates such as ions, sugars, lipids, sterols, peptides, proteins, and drugs. The structure of a prokaryotic ABC transporter usually consists of three components; typically two integral membrane proteins each having six transmembrane segments, two peripheral proteins that bind and hydrolyze ATP, and a periplasmic (or lipoprotein) substrate-binding protein. Many of the genes for the three components form operons as in fact observed in many bacterial and archaeal genomes. On the other hand, in a typical eukaryotic ABC transporter, the membrane spanning protein and the ATP-binding protein are fused, forming a multi-domain protein with the membrane-spanning domain (MSD) and the nucleotide-binding domain (NBD).

[Genes]
* PDIP_25410: ABC multidrug transporter Mdr2 [K05657]
* PDIP_02320: ABC multidrug transporter, putative [K05658; EC 7.6.2.2]
* PDIP_22790: ABC multidrug transporter Mdr1 [K05658; EC 7.6.2.2]
* PDIP_64370: ABC multidrug transporter SitT [K05658; EC 7.6.2.2]
* PDIP_72790: ABC a-pheromone efflux pump AtrD [K05658; EC 7.6.2.2]
* PDIP_45420: ABC transporter, putative [K05662]
* PDIP_52340: ABC metal ion transporter, putative [K05665; EC 7.6.2.3]

[Compounds on the reference map, across all species]
Orthophosphate; L-Glutamate; D-Glucose; Heme; Manganese; Glycine; Zinc cation; L-Alanine; L-Lysine; L-Aspartate; Glutathione; Sulfate; L-Arginine; L-Glutamine; L-Serine; Copper; L-Ornithine; L-Phenylalanine; Urea; Nitrite; Sucrose; sn-Glycerol 3-phosphate; D-Fructose; Oligopeptide; Dipeptide; Choline; Glycerol; Biotin; D-Ribose; L-Leucine; Putrescine; L-Histidine; myo-Inositol; N-Acetyl-D-glucosamine; L-Proline; L-Amino acid; D-Mannose; Cobalt ion; D-Xylose; L-Valine; Cellobiose; L-Threonine; Maltose; Adenosine; Lactose; Nitrate; Taurine; Riboflavin; L-Arabinose; HCO3-; Nickel; Inosine; Uridine; Spermidine; Thiosulfate; Deoxyguanosine; D-Galacturonate; Lipopolysaccharide; Thiamine; Xylitol; Guanosine; Mannitol; L-Isoleucine; 5-Aminolevulinate; Pectate; Cytidine; Carnitine; L-Cystine; Raffinose; Erythritol; Deoxyuridine; Deoxyadenosine; Betaine; D-Sorbitol; D-Methionine; Phospholipid; Deoxycytidine; Choline sulfate; Cyclomaltodextrin; alpha,alpha-Trehalose; Orthophosphoric monoester; Hydroxyproline; Inositol 1-phosphate; 4-Trimethylammoniobutanoate; 4-Amino-5-hydroxymethyl-2-methylpyrimidine; Sodium cation; Cyanate; D-Allose; Phthalate; Xylobiose; Bacitracin; Chitobiose; Nopaline; D-Rhamnose; Xanthosine; Lipoprotein; Maltotriose; Maltodextrin; Oleandomycin; Isomaltotriose; Digalacturonate; 2-Aminoethylphosphonate; Galactose oligosaccharide; Methyl beta-D-galactoside; (E)-4-(Trimethylammonio)but-2-enoate; Octopine; Ciprofloxacin; Melibiose; Deoxyinosine; Vitamin B12; Fe(III)hydroxamate; Fe(III)dicitrate; Fe-enterobactin; Molybdate; Norfloxacin; Capsular polysaccharide; Lipo-oligosaccharide; Teichoic acid; Hemine; Sparfloxacin; Moxifloxacin; Polymyxin B; Colistin sulfate; Fe2+; Fe3+; Alkanesulfonate; Coelichelin; AI-2; Mannopine; Nickel(2+); N-Formyl-4-amino-5-aminomethyl-2-methylpyrimidine; alpha-1,5-L-Arabinobiose; alpha-1,5-L-Arabinotriose; alpha-1,5-L-Arabinotetraose; Aldotetraouronic acid; Tungstate; D-Galactofuranose; S-Methyl-L-cysteine; Maltotetraose
